DTTP biosynthesis in Reyranella soli

Class: Pyrimidine metabolism. Proteins placed by automatic annotation (unreviewed entries).

Member: thymidylate synthase (FAD) (EC 2.1.1.148). Genes: thyX (RSO01_42920, A0A512NDT9)
  dUMP + (6R)-5,10-methylene-5,6,7,8-tetrahydrofolate + NADPH + H(+) = dTMP + (6S)-5,6,7,8-tetrahydrofolate + NADP(+) [RHEA:29043]
